Protein biosynthesis > ribosome biogenesis > rRNA biosynthesis > RNA helicase (ROK1)
Durio zibethinus, MapMan bin assignment (PLAZA 5.0)

Identifier: 17.1.1.6
Parent bin: Protein biosynthesis > ribosome biogenesis > rRNA biosynthesis

Genes assigned to this bin (1):
- Duzib093G0535
